One subsystem of EMBL GEMs Alteromonas lipolytica JW12, a genome-scale metabolic model of Alteromonas lipolytica JW12: 7 reactions and 10 genes.
The model file names no subsystems; reactions are grouped by the subsystem or pathway that their identifiers have in BiGG, VMH, KEGG or MetaCyc, so a group may be only a fragment of its pathway.

1. Alanine racemase, EC 5.1.1.1
   L-Alanine <=> D-Alanine  (cytosol)
   Genes: WP_070178424.1

2. L-alanine transaminase, EC 2.6.1.2
   2-Oxoglutarate + L-Alanine <=> L-Glutamate + Pyruvate  (cytosol)
   Genes: WP_070175085.1 or WP_070178655.1

3. Aspartate transaminase, EC 2.6.1.1
   2-Oxoglutarate + L-Aspartate <=> L-Glutamate + Oxaloacetate  (cytosol)
   Genes: WP_070175116.1 or WP_070178655.1

4. E L-alanine-alpha-keto acid aminotransferase, EC 2.6.1.12
   L-Alanine + Oxaloacetate <=> L-Aspartate + Pyruvate  (cytosol)
   Genes: WP_070176294.1

5. Asparagine synthase (glutamine-hydrolysing), EC 6.3.5.4
   L-Aspartate + ATP + L-Glutamine + H2O => AMP + L-Asparagine + L-Glutamate + H+ + Diphosphate  (cytosol)
   Genes: WP_070174818.1 or WP_070176981.1 or WP_083271707.1

6. L-asparaginase, EC 3.5.1.38
   L-Asparagine + H2O => L-Aspartate + Ammonium  (cytosol)
   Genes: WP_070175017.1 or WP_070176279.1

7. L-asparaginase, EC 3.5.1.38
   L-Asparagine + H2O => L-Aspartate + Ammonium  (periplasm)
   Genes: WP_070176279.1

Subsystem: Alanine and Aspartate Metabolism